Organism: Thermohalobacter berrensis. Proteins placed by automatic annotation (unreviewed entries).

Member: N-acetylmuramic acid 6-phosphate etherase (EC 4.2.1.126). Genes: murQ (BET03_02775, A0A419T4A9)
  N-acetyl-D-muramate 6-phosphate + H2O = N-acetyl-D-glucosamine 6-phosphate + (R)-lactate [RHEA:26410]

Pathway: N-acetylmuramate degradation (amino-sugar metabolism) in Thermohalobacter berrensis.
